PpGpp biosynthesis in Staphylococcus massiliensis S46

Class: Purine metabolism. Proteins placed by automatic annotation (unreviewed entries).

Sub-pathway: ppGpp from GTP
Step 1 of 2: GTP diphosphokinase (EC 2.7.6.5). Genes: C273_03720 (K9B580)
  GTP + ATP = guanosine 3'-diphosphate 5'-triphosphate + AMP [RHEA:22088]

Not placed at a step:
Other members. Genes: C273_06563 (K9APZ9)
